Organism: Rhodococcoides fascians. Proteins placed by automatic annotation (unreviewed entries).

Other members. Genes: A3Q41_01890 (A0A143QJ51)

Pathway: prephenate biosynthesis (metabolic intermediate biosynthesis) in Rhodococcoides fascians.
